L-phenylalanine biosynthesis in Turneriella parva DSM 21527

Class: Amino-acid biosynthesis. Proteins placed by automatic annotation (unreviewed entries).

Sub-pathway: phenylpyruvate from prephenate
Step 1 of 1: prephenate dehydratase (EC 4.2.1.51); chorismate mutase (EC 5.4.99.5). Genes: Turpa_3841 (I4BB18)
  prephenate + H(+) = 3-phenylpyruvate + CO2 + H2O [RHEA:21648]
  chorismate = prephenate [RHEA:13897]
